L-asparagine biosynthesis in Eumeta japonica

Class: Amino-acid biosynthesis. Proteins placed by automatic annotation (unreviewed entries).

Sub-pathway: L-asparagine from L-aspartate (L-Gln route)
Step 1 of 1: asparagine synthase (glutamine-hydrolyzing) (EC 6.3.5.4). Genes: ASNS (EVAR_101146_1, A0A4C2A7U5)
  L-aspartate + L-glutamine + ATP + H2O = L-asparagine + L-glutamate + AMP + diphosphate + H(+) [RHEA:12228]
